L-glutamate biosynthesis via GLT pathway in Gigaspora margarita

Class: Amino-acid biosynthesis. Proteins placed by automatic annotation (unreviewed entries).

Sub-pathway: L-glutamate from 2-oxoglutarate and L-glutamine (NADP(+) route)
Step 1 of 1: glutamate synthase (NADPH) (EC 1.4.1.13); glutamate synthase (NADH) (EC 1.4.1.14). Genes: F8M41_001775 (A0A8H3XFE9)
  2 L-glutamate + NADP(+) = L-glutamine + 2-oxoglutarate + NADPH + H(+) [RHEA:15501]
  2 L-glutamate + NAD(+) = L-glutamine + 2-oxoglutarate + NADH + H(+) [RHEA:13753]
